One subsystem of EMBL GEMs Prevotella paludivivens DSM 17968 JCM 13650, a genome-scale metabolic model of Prevotella paludivivens DSM 17968 JCM 13650: 4 reactions and 5 genes.
The model file names no subsystems; reactions are grouped by the subsystem or pathway that their identifiers have in BiGG, VMH, KEGG or MetaCyc, so a group may be only a fragment of its pathway.

reaction | equation | compartment | EC | gene rule | PMID
Carboxyspermidine dehydrogenase | L-Aspartate 4-semialdehyde + H+ + NADPH + Putrescine -> H2O + NADP+ + Carboxyspermidine | cytosol | 1.5.1.43 | WP_025883611.1 | -
Carboxynorspermidine decarboxylase | H+ + Carboxyspermidine -> CO2 + Spermidine | cytosol | 4.1.1.96 | WP_018464072.1 | -
LL-diaminopimelate aminotransferase | LL-2,6-Diaminoheptanedioate + 2-Oxoglutarate -> L-Glutamate + H+ + H2O + 2,3,4,5-Tetrahydrodipicolinate | cytosol | 2.6.1.83 | WP_018464405.1 | -
Pyridoxal-5-phosphate synthase | Glyceraldehyde 3-phosphate + L-Glutamine + Alpha-D-Ribose 5-phosphate -> L-Glutamate + H+ + 3 H2O + Phosphate + Pyridoxal 5'-phosphate | cytosol | - | WP_018464594.1 and WP_018464595.1 | -

Subsystem: Amino Acid Metabolism